Glycine biosynthesis I

Organism: Capsicum annuum
Source: Plant Reactome R-CAN-1119311; GO: glycine biosynthetic process (GO:0006545)

Inferred computationally, by protein orthology, from the curated rice pathway; names of forms and residue numbers follow that pathway's proteins.

Part of: Amino acid biosynthesis

Steps:

Step 1: Glycine hydroxymethyltransferase
Inputs: L-Ser + THF
Outputs: 5,10-methylene-THF + Gly + H2O
Compartment: cytosol
Enzyme or catalyst: SHMT [mitochondrial matrix], glycine hydroxymethyltransferase activity (EC 2.1.2.1)
Where:
  L-Ser = L-serine zwitterion
  THF = (6S)-5,6,7,8-tetrahydrofolate(2-)
  5,10-methylene-THF = (6R)-5,10-methylenetetrahydrofolic acid
  Gly = glycine zwitterion
  SHMT = any of LOC107839921, T459_04516
Follows, from another pathway: dihydrofolate reductase (in Tetrahydrofolate biosynthesis I)
Leads on, in another pathway, to: folylpolyglutamate synthetase (in Folate polyglutamylation I); Formate--tetrahydrofolate ligase (in Folate polyglutamylation I); a 5,10-methylene-tetrahydrofolate+L-glutamate+ATP->a 5,10-methylene-tetrahydrofolate+phosphate+ADP (in Folate polyglutamylation I)

Participating genes (2): LOC107839921, T459_04516